Organism: Aromatoleum aromaticum EbN1. Proteins placed by automatic annotation (unreviewed entries).

Member: 3-phospho-D-glycerate guanylyltransferase (EC 2.7.7.106). Genes: fbiD (p2A342, Q5NW71)
  (2R)-3-phosphoglycerate + GTP + H(+) = 3-[(R)-glyceryl]-diphospho-5'-guanosine + diphosphate [RHEA:63440]

Pathway: coenzyme F420 biosynthesis (cofactor biosynthesis) in Aromatoleum aromaticum EbN1.
